# Coronavirus disease - COVID-19 - Myotis davidii (David's myotis)
KEGG pathway myd05171
Organism: Myotis davidii (David's myotis) (Eukaryotes > Animals > Mammals > Chiroptera)
Projected from a reference pathway through KEGG orthologs, so not all of it need apply to this organism.
Class: Human Diseases > Infectious disease: viral

Coronavirus disease of 2019 (COVID-19) is a highly contagious respiratory infection that is caused by the severe acute respiratory syndrome coronavirus 2 (SARS-CoV-2). SARS-CoV-2 infects alveolar epithelial cells [mainly alveolar epithelial type 2 (AEC2) cells] through the angiotensin-converting enzyme 2 (ACE2) receptor. Upon the occupancy of ACE2 by SARS-CoV-2, the increased serum level of free Angiotensin II (Ang II) due to a reduction of ACE2-mediated degradation promotes activation of the NF-kappa B pathway via Ang II type 1 receptor (AT1R), followed by  interleukin-6 (IL-6) production. SARS-CoV-2 also activates the innate immune system; macrophage stimulation triggers the overproduction of pro-inflammatory cytokines, including IL-6, and the "cytokine storm", which results in systemic inflammatory response syndrome and multiple organ failure. The combined effects of complement activation, dysregulated neutrophilia, endothelial injury, and hypercoagulability appear to be intertwined to drive the severe features of COVID-19.

## Interactions and regulation (reference wiring, genes placed by orthology)
- Angiotensin II activates AGTR1.
- ACE2 has lost its interaction with Angiotensin (1-7).
- Angiotensin (1-7) has lost its interaction with MAS1.
- CYBB activates Superoxide/Hydrogen peroxide.
- Superoxide/Hydrogen peroxide activates NFKB1/RELA.
- NFKB1/RELA induces expression of TNF, IL6, IL1B, IL12A/IL12B, MMP3, MMP1, CCL2 and CXCL8.
- TNF activates TNFRSF1A.
- TNFRSF1A indirectly activates NFKBIA/NFKBIB.
- HBEGF activates EGFR.
- ADAM17 activates TNF, HBEGF and IL6R.
- RNA has lost its interaction with the complex of RPS2 group (RPS2, RPS3, RPS3A, RPS5, RPS6, RPS7, RPS8, RPS9, RPS10, RPS11, RPS12, RPS13, RPS14, RPS15, RPS15A, RPS16, RPS17, RPS18, RPS19, RPS20, RPS21, RPS23, RPS27A, RPS28, FAU, 102767889 [RP-S3Ae], 102775533 [RP-S4e], 102764811 [RP-S7e], 102769685 [RP-S8e], 102766741 [RP-S11e], 107182286 [RP-S13e], 102764149 [RP-S15e], 102757398 [RP-S17e], 102759028 [RP-S24e], 102764289 [RP-S29e], 102762775 [RP-SAe], 102772659 [RP-SAe], 107183531 [RP-SAe]) + RPL3L group (RPL3L, RPL3, RPL4, RPL5, RPL6, RPL7, RPL7A, RPL8, RPL9, RPL11, RPL13, RPL13A, RPL14, RPL15, RPL17, RPL18, RPL18A, RPL19, RPL21, RPL22, RPL22L1, RPL23, RPL23A, RPL24, RSL24D1, RPL26, RPL26L1, RPL27, RPL28, RPL31, RPL32, RPL34, RPL35, RPL35A, RPL36, RPL37, RPL38, RPL39, RPL39L, UBA52, RPLP0, RPLP2, 102775439 [RP-L5e], 102757407 [RP-L10e], 102760800 [RP-L10e], 102758538 [RP-L12e], 107181752 [RP-L12e], 102768465 [RP-L14e], 102758537 [RP-L15e], 102753505 [RP-L17e], 102753352 [RP-L18e], 107184544 [RP-L23Ae], 102752769 [RP-L26e], 102769463 [RP-L26e], 102755012 [RP-L27Ae], 102763030 [RP-L28e], 102751790 [RP-L32e], 102771871 [RP-L35e], 102772329 [RP-L36e], 102761143 [RP-L37e], 102767211 [RP-L39e], 102767766 [RP-L39e], 102771027 [RP-L40e], 102771342 [RP-L40e], 107183528 [RP-L44e], 102758642 [RP-LP1], 102764324 [RP-LP1], 102761525 [RP-LP2]).
- IL6 activates IL6R.
- IL6R activates IL6ST.
- IL6ST activates JAK1.
- JAK1 activates STAT3.
- STAT3 activates NFKB1/RELA.
- IL6 activates the complex of IL6R + IL6ST.
- The complex of IL6R + IL6ST activates JAK1.
- 102754308 [IGH]/107181583 [IGH]/107182802 [IGH] binds 102754154 [FCGR2A].
- 102754154 [FCGR2A] activates SYK.
- 102754154 [FCGR2A] indirectly activates MAPK1 group (MAPK1, MAPK3, MAPK14, MAPK13, MAPK12, MAPK11).
- SYK activates PIK3CA group (PIK3CA, PIK3CB, PIK3CD, PIK3R1, PIK3R3, PIK3R2) and PLCG1/PLCG2.
- PLCG1/PLCG2 activates Diacylglycerol.
- Diacylglycerol activates PRKCA/PRKCB/PRKCG.
- TLR2/TLR4 activates MYD88.
- MYD88 activates IRAK1/IRAK4.
- IRAK1/IRAK4 activates TRAF6.
- TRAF6 activates the complex of MAP3K7 + TAB2.
- TLR7/TLR8 activates IRAK1/IRAK4.
- TLR3 activates TRAF3.
- TRAF3 activates the complex of IKBKE + TBK1.
- The complex of IKBKE + TBK1 activates IRF3 by phosphorylation.
- IRF3 induces expression of 102766079 [IFNA] and IFNB1.
- MAP3K7 indirectly activates MAPK8/MAPK9/102775351 [JNK].
- MAP3K7 activates CHUK/IKBKB/IKBKG by phosphorylation.
- MAPK8/MAPK9/102775351 [JNK] activates JUN/JUNB/FOS by phosphorylation.
- CHUK/IKBKB/IKBKG phosphorylates NFKBIB/NFKBIA.
- NFKB1/RELA induces expression of NLRP3.
- ISG15 binds IFIH1.
- IFIH1 activates MAVS.
- MAVS activates TRAF3.
- RIGI activates MAVS.
- 102769699 [CASP1] activates IL1B.
- ISG15 binds IRF3.
- CGAS activates Cyclic GMP-AMP.
- Cyclic GMP-AMP activates STING1.
- STING1 binds TBK1.
- TBK1 activates IRF3.
- IFNAR1/IFNAR2 binds JAK1/TYK2.
- JAK1/TYK2 activates STAT1 and STAT2 by phosphorylation.
- STAT2 binds IRF9.
- IRF9 induces expression of ADAR, OAS3/OAS2/OAS1 and MX2/MX1.
- STAT1 binds IRF9.
- 102754308 [IGH]/107181583 [IGH]/107182802 [IGH] binds C1QA group (C1QA, C1QB, C1QC, C1R, C1S).
- C1QA group activates C2 and C4A.
- CFB activates 102754026 [C3].
- 102754026 [C3] activates C3AR1.
- C5 activates C5 group (C5, C6, C7, C8A, C8B, C8G, C9) and 102755212 [C5AR1].
- 102755212 [C5AR1] indirectly activates SELP and VWF.
- C6 group (C6, C7, C8A, C8B, C8G, C9) activates C5 group.
- MBL2/102753180 [MBL] activates MASP1/MASP2.
- MASP1/MASP2 activates MASP1 and F2.
- MASP1 activates CFD.
- CFD activates 102754026 [C3].
- F2 activates F13A1/F13B.

## Genes
- PIK3CA (102758951): phosphatidylinositol-4,5-bisphosphate 3-kinase catalytic subunit alpha [K00922; EC 2.7.1.153]
- PIK3CB (102764343): phosphatidylinositol-4,5-bisphosphate 3-kinase catalytic subunit beta [K00922; EC 2.7.1.153]
- PIK3CD (102766356): phosphatidylinositol-4,5-bisphosphate 3-kinase catalytic subunit delta [K00922; EC 2.7.1.153]
- PLCG1 (102756475): phospholipase C gamma 1 [K01116; EC 3.1.4.11]
- ACE (102756093): angiotensin I converting enzyme [K01283; EC 3.4.15.1]
- F2 (102752205): coagulation factor II, thrombin [K01313; EC 3.4.21.5]
- C1R (102754399): complement C1r [K01330; EC 3.4.21.41]
- C1S (102755154): complement C1s [K01331; EC 3.4.21.42]
- C2 (102766284): complement C2 [K01332; EC 3.4.21.43]
- CFD (102756294): complement factor D [K01334; EC 3.4.21.46]
- CFB (102766003): complement factor B [K01335; EC 3.4.21.47]
- 102769699: caspase-1 [K01370; EC 3.4.22.36]
- MMP1 (102770236): matrix metalloproteinase-1 (interstitial collagenase) [K01388; EC 3.4.24.7]
- MMP3 (102770528): matrix metalloproteinase-3 (stromelysin 1, progelatinase) [K01394; EC 3.4.24.17]
- NFKB1 (102770715): nuclear factor kappa B subunit 1 [K02580]
- NFKBIB (102768871): NFKB inhibitor beta [K02581]
- PIK3R1 (102753036): phosphoinositide-3-kinase regulatory subunit 1 [K02649]
- PIK3R3 (102760468): phosphoinositide-3-kinase regulatory subunit 3 [K02649]
- PIK3R2 (102763670): phosphoinositide-3-kinase regulatory subunit 2 [K02649]
- PRKCA (102765661): protein kinase C alpha [K02677; EC 2.7.11.13]
- 102757407: 60S ribosomal protein L10-like [K02866]
- 102760800: 60S ribosomal protein L10-like [K02866]
- RPL11 (102774070): large subunit ribosomal protein L11e [K02868]
- 102758538: 60S ribosomal protein L12 [K02870]
- 107181752: 60S ribosomal protein L12-like [K02870]
- RPL13A (102762824): large subunit ribosomal protein L13Ae [K02872]
- RPL13 (102755924): large subunit ribosomal protein L13e [K02873]
- 102768465: large subunit ribosomal protein L14e [K02875]
- RPL14 (102774214): large subunit ribosomal protein L14e [K02875]
- RPL15 (102756905): large subunit ribosomal protein L15e [K02877]
- 102758537: large subunit ribosomal protein L15e [K02877]
- 102753505: large subunit ribosomal protein L17e [K02880]
- RPL17 (102758094): large subunit ribosomal protein L17e [K02880]
- RPL18A (102768234): large subunit ribosomal protein L18Ae [K02882]
- 102753352: large subunit ribosomal protein L18e [K02883]
- RPL18 (102759975): large subunit ribosomal protein L18e [K02883]
- RPL19 (102768393): large subunit ribosomal protein L19e [K02885]
- RPL21 (102752416): large subunit ribosomal protein L21e [K02889]
- RPL22 (102752767): large subunit ribosomal protein L22e [K02891]
- RPL22L1 (102772782): large subunit ribosomal protein L22e [K02891]
- RPL23A (102767321): large subunit ribosomal protein L23Ae [K02893]
- 107184544: large subunit ribosomal protein L23Ae [K02893]
- RPL23 (102766971): large subunit ribosomal protein L23e [K02894]
- RPL24 (102760110): large subunit ribosomal protein L24e [K02896]
- RSL24D1 (102768820): large subunit ribosomal protein L24e [K02896]
- 102752769: large subunit ribosomal protein L26e [K02898]
- RPL26 (102765200): large subunit ribosomal protein L26e [K02898]
- 102769463: large subunit ribosomal protein L26e [K02898]
- RPL26L1 (107183361): large subunit ribosomal protein L26e [K02898]
- 102755012: 60S ribosomal protein L27a [K02900]
- RPL27 (102760685): large subunit ribosomal protein L27e [K02901]
- RPL28 (102762481): large subunit ribosomal protein L28e [K02903]
- 102763030: large subunit ribosomal protein L28e [K02903]
- RPL31 (102759153): large subunit ribosomal protein L31e [K02910]
- 102751790: large subunit ribosomal protein L32e [K02912]
- RPL32 (102773323): large subunit ribosomal protein L32e [K02912]
- RPL34 (102766805): large subunit ribosomal protein L34e [K02915]
- RPL35A (102751291): large subunit ribosomal protein L35Ae [K02917]
- RPL35 (102768257): large subunit ribosomal protein L35e [K02918]
- 102771871: large subunit ribosomal protein L35e [K02918]
- 102772329: large subunit ribosomal protein L36e [K02920]
- RPL36 (102775437): large subunit ribosomal protein L36e [K02920]
- RPL37 (102759623): large subunit ribosomal protein L37e [K02922]
- 102761143: large subunit ribosomal protein L37e [K02922]
- RPL38 (102764486): large subunit ribosomal protein L38e [K02923]
- RPL39 (102753035): large subunit ribosomal protein L39e [K02924]
- RPL39L (102761788): large subunit ribosomal protein L39e [K02924]
- 102767211: large subunit ribosomal protein L39e [K02924]
- 102767766: large subunit ribosomal protein L39e [K02924]
- RPL3L (102760158): large subunit ribosomal protein L3e [K02925]
- RPL3 (102764221): large subunit ribosomal protein L3e [K02925]
- 102771027: ubiquitin-like [K02927]
- 102771342: polyubiquitin-D-like [K02927]
- UBA52 (102773513): ubiquitin A-52 residue ribosomal protein fusion product 1 [K02927]
- 107183528: 60S ribosomal protein L36a-like [K02929]
- RPL4 (102770500): large subunit ribosomal protein L4e [K02930]
- RPL5 (102767004): ribosomal protein L5 [K02932]
- 102775439: 60S ribosomal protein L5-like [K02932]
- RPL6 (102759396): large subunit ribosomal protein L6e [K02934]
- RPL7A (102766599): large subunit ribosomal protein L7Ae [K02936]
- RPL7 (102773079): large subunit ribosomal protein L7e [K02937]
- RPL8 (102756346): large subunit ribosomal protein L8e [K02938]
- RPL9 (102759645): large subunit ribosomal protein L9e [K02940]
- RPLP0 (102770016): large subunit ribosomal protein LP0 [K02941]
- 102758642: 60S acidic ribosomal protein P1 [K02942]
- 102764324: 60S acidic ribosomal protein P1 [K02942]
- RPLP2 (102758083): large subunit ribosomal protein LP2 [K02943]
- 102761525: large subunit ribosomal protein LP2 [K02943]
- RPS10 (102756530): small subunit ribosomal protein S10e [K02947]
- RPS11 (102762554): small subunit ribosomal protein S11e [K02949]
- 102766741: small subunit ribosomal protein S11e [K02949]
- RPS12 (102767653): small subunit ribosomal protein S12e [K02951]
- RPS13 (102763950): small subunit ribosomal protein S13e [K02953]
- 107182286: small subunit ribosomal protein S13e [K02953]
- RPS14 (102767212): small subunit ribosomal protein S14e [K02955]
- RPS15A (102755801): small subunit ribosomal protein S15Ae [K02957]
- 102764149: small subunit ribosomal protein S15e [K02958]
- RPS15 (102767964): small subunit ribosomal protein S15e [K02958]
- RPS16 (102754659): small subunit ribosomal protein S16e [K02960]
- 102757398: small subunit ribosomal protein S17e [K02962]
- RPS17 (102770173): small subunit ribosomal protein S17e [K02962]
- RPS18 (102757916): small subunit ribosomal protein S18e [K02964]
- RPS19 (102763392): small subunit ribosomal protein S19e [K02966]
- RPS20 (102755114): small subunit ribosomal protein S20e [K02969]
- RPS21 (102765895): small subunit ribosomal protein S21e [K02971]
- RPS23 (102759541): small subunit ribosomal protein S23e [K02973]
- 102759028: 40S ribosomal protein S24 [K02974]
- RPS27A (102771802): ribosomal protein S27a [K02977]
- RPS28 (102767026): small subunit ribosomal protein S28e [K02979]
- 102764289: 40S ribosomal protein S29-like [K02980]
- RPS2 (102759870): small subunit ribosomal protein S2e [K02981]
- FAU (102769245): FAU, ubiquitin like and ribosomal protein S30 fusion [K02983]
- RPS3A (102766272): small subunit ribosomal protein S3Ae [K02984]
- 102767889: small subunit ribosomal protein S3Ae [K02984]
- RPS3 (102755630): small subunit ribosomal protein S3e [K02985]
- 102775533: 40S ribosomal protein S4, X isoform-like [K02987]
- RPS5 (102775030): small subunit ribosomal protein S5e [K02989]
- RPS6 (102760161): ribosomal protein S6 [K02991]
- RPS7 (102753487): small subunit ribosomal protein S7e [K02993]
- 102764811: small subunit ribosomal protein S7e [K02993]
- RPS8 (102752579): small subunit ribosomal protein S8e [K02995]
- 102769685: small subunit ribosomal protein S8e [K02995]
- RPS9 (102761582): small subunit ribosomal protein S9e [K02997]
- 102762775: 40S ribosomal protein SA-like [K02998]
- 102772659: 40S ribosomal protein SA-like [K02998]
- 107183531: 40S ribosomal protein SA [K02998]
- TNF (102758774): tumor necrosis factor [K03156]
- TNFRSF1A (102768884): TNF receptor superfamily member 1A [K03158]
- TRAF3 (102771530): TNF receptor associated factor 3 [K03174]
- TRAF6 (102765934): TNF receptor associated factor 6 [K03175; EC 2.3.2.27]
- VWF (102769477): von Willebrand factor [K03900]
- FGA (102771365): fibrinogen alpha chain [K03903]
- FGB (102759977): fibrinogen beta chain [K03904]
- FGG (102759686): fibrinogen gamma chain [K03905]
- F13B (102756701): coagulation factor XIII B chain [K03906]
- F13A1 (102766538): coagulation factor XIII A chain [K03917; EC 2.3.2.13]
- C1QA (102757592): complement C1q A chain [K03986]
- C1QB (102756834): complement C1q B chain [K03987]
- C1QC (102757117): complement C1q C chain [K03988]
- C4A (102774999): complement C4-A [K03989]
- 102754026: complement C3-like [K03990]
- 102753180: mannose-binding protein A [K03991]
- MBL2 (102765407): mannose binding lectin 2 [K03991]
- MASP1 (102755101): mannan binding lectin serine peptidase 1 [K03992; EC 3.4.21.-]
- MASP2 (102764933): mannan binding lectin serine peptidase 2 [K03993; EC 3.4.21.104]
- C5 (102774153): complement C5 [K03994]
- C6 (102760692): complement C6 [K03995]
- C7 (102760401): complement C7 [K03996]
- C8A (102775450): complement C8 alpha chain [K03997]
- C8B (102751821): complement C8 beta chain [K03998]
- C8G (102772929): complement C8 gamma chain [K03999]
- C9 (102765594): complement C9 [K04000]
- C3AR1 (102752376): complement C3a receptor 1 [K04009]
- 102755212: C5a anaphylatoxin chemotactic receptor 1 [K04010]
- AGTR1 (102772519): angiotensin II receptor type 1 [K04166]
- MAS1 (102774354): MAS1 proto-oncogene, G protein-coupled receptor [K04303]
- EGFR (102775204): epidermal growth factor receptor [K04361; EC 2.7.10.1]
- MAPK1 (102769037): mitogen-activated protein kinase 1 [K04371; EC 2.7.11.24]
- MAPK3 (102775211): mitogen-activated protein kinase 3 [K04371; EC 2.7.11.24]
- FOS (102764239): Fos proto-oncogene, AP-1 transcription factor subunit [K04379]
- TAB2 (102770532): TGF-beta activated kinase 1/MAP3K7 binding protein 2 [K04404]
- MAP3K7 (102763957): mitogen-activated protein kinase kinase kinase 7 [K04427; EC 2.7.11.25]
- MAPK8 (102764416): mitogen-activated protein kinase 8 [K04440; EC 2.7.11.24]
- MAPK9 (102772062): mitogen-activated protein kinase 9 [K04440; EC 2.7.11.24]
- 102775351: mitogen-activated protein kinase 10 [K04440; EC 2.7.11.24]
- MAPK14 (102755728): mitogen-activated protein kinase 14 [K04441; EC 2.7.11.24]
- MAPK13 (102756012): mitogen-activated protein kinase 13 [K04441; EC 2.7.11.24]
- MAPK12 (102770021): mitogen-activated protein kinase 12 [K04441; EC 2.7.11.24]
- MAPK11 (102770309): mitogen-activated protein kinase 11 [K04441; EC 2.7.11.24]
- JUN (102752693): Jun proto-oncogene, AP-1 transcription factor subunit [K04448]
- JUNB (107183844): JunB proto-oncogene, AP-1 transcription factor subunit [K04448]
- CHUK (102760888): conserved helix-loop-helix ubiquitous kinase [K04467; EC 2.7.11.10]
- IL1B (102769803): interleukin 1 beta [K04519]
- STAT3 (102752037): signal transducer and activator of transcription 3 [K04692]
- IRF9 (102768335): interferon regulatory factor 9 [K04693]
- MYD88 (107183283): myeloid differentiation primary response 88 [K04729]
- IRAK1 (102765985): interleukin 1 receptor associated kinase 1 [K04730; EC 2.7.11.1]
- IRAK4 (102754676): interleukin 1 receptor associated kinase 4 [K04733; EC 2.7.11.1]
- NFKBIA (102763089): NFKB inhibitor alpha [K04734]
- RELA (102770704): RELA proto-oncogene, NF-kB subunit [K04735]
- IL6R (102757197): interleukin 6 receptor [K05055]
- IL6ST (102763204): interleukin 6 signal transducer [K05060]
- IFNAR1 (102772617): interferon alpha and beta receptor subunit 1 [K05130]
- IFNAR2 (102772901): interferon alpha and beta receptor subunit 2 [K05131]
- TLR3 (102769140): toll like receptor 3 [K05401]
- TLR7 (102771636): toll-like receptor 7 [K05404]
- IL6 (102760336): interleukin 6 [K05405]
- IL12A (102753538): interleukin 12A [K05406]
- TBK1 (102769631): TANK binding kinase 1 [K05410; EC 2.7.11.10]
- IRF3 (102760165): interferon regulatory factor 3 [K05411]
- 102766079: interferon alpha [K05414]
- IFNB1 (102765800): interferon beta 1 [K05415]
- CSF3 (102760106): colony stimulating factor 3 [K05423]
- IL12B (102756968): interleukin 12B [K05425]
- CSF2 (102768422): colony stimulating factor 2 [K05427]
- IL2 (102773629): interleukin 2 [K05429]
- SYK (102772593): spleen associated tyrosine kinase [K05855; EC 2.7.10.2]
- PLCG2 (102773476): phospholipase C gamma 2 [K05859; EC 3.1.4.11]
- ADAM17 (102767398): disintegrin and metalloproteinase domain-containing protein 17 [K06059; EC 3.4.24.86]
- 102754154: low affinity immunoglobulin gamma Fc region receptor III [K06472]
- SELP (102762260): selectin, platelet [K06496]
- NRP1 (102762569): neuropilin 1 [K06724]
- 102754308: putative V-set and immunoglobulin domain-containing-like protein IGHV4OR15-8 [K06856]
- 107181583: putative V-set and immunoglobulin domain-containing-like protein IGHV4OR15-8 [K06856]
- 107182802: putative V-set and immunoglobulin domain-containing-like protein IGHV4OR15-8 [K06856]
- IKBKB (102773824): inhibitor of nuclear factor kappa B kinase subunit beta [K07209; EC 2.7.11.10]
- IKBKG (102772051): inhibitor of nuclear factor kappa B kinase subunit gamma [K07210]
- IKBKE (102760291): inhibitor of nuclear factor kappa B kinase subunit epsilon [K07211; EC 2.7.11.10]
- HBEGF (102751834): heparin binding EGF like growth factor [K08523]
- TMPRSS2 (102759817): transmembrane protease serine 2 [K09633; EC 3.4.21.122]
- ACE2 (102763166): angiotensin I converting enzyme 2 [K09708; EC 3.4.17.23]
- CXCL8 (102761051): C-X-C motif chemokine ligand 8 [K10030]
- TLR2 (102761137): toll like receptor 2 [K10159]
- TLR4 (102756242): toll like receptor 4 [K10160]
- TLR8 (102771343): toll-like receptor 8 [K10170]
- JAK1 (102756517): Janus kinase 1 [K11217; EC 2.7.10.2]
- TYK2 (102751430): tyrosine kinase 2 [K11219; EC 2.7.10.2]
- STAT1 (102757059): signal transducer and activator of transcription 1 [K11220]
- STAT2 (102766233): signal transducer and activator of transcription 2 [K11221]
- ISG15 (102760772): ISG15 ubiquitin-like modifier [K12159]
- RIGI (102751776): DExD/H-box helicase 58 [K12646; EC 5.6.2.6]
- IFIH1 (102760067): interferon-induced helicase C domain-containing protein 1 [K12647; EC 5.6.2.6]
- MAVS (102767843): mitochondrial antiviral signaling protein [K12648]
- STING1 (102754009): transmembrane protein 173 [K12654]
- CXCL10 (102773477): C-X-C motif chemokine ligand 10 [K12671]
- NLRP3 (102755091): NLR family pyrin domain containing 3 [K12800]
- ADAR (102754391): double-stranded RNA-specific adenosine deaminase [K12968; EC 3.5.4.37]
- OAS3 (102756142): 2'-5'-oligoadenylate synthetase 3 [K14216; EC 2.7.7.84]
- OAS2 (102756409): 2'-5'-oligoadenylate synthetase 2 [K14216; EC 2.7.7.84]
- OAS1 (102759968): 2'-5'-oligoadenylate synthetase 1 [K14216; EC 2.7.7.84]
- CCL2 (102752374): C-C motif chemokine 2 [K14624]
- MX2 (102758137): MX dynamin like GTPase 2 [K14754]
- MX1 (102759139): MX dynamin like GTPase 1 [K14754]
- CGAS (102775467): cyclic GMP-AMP synthase [K17834; EC 2.7.7.86]
- PRKCB (102757004): protein kinase C beta [K19662; EC 2.7.11.13]
- PRKCG (102756030): protein kinase C gamma [K19663; EC 2.7.11.13]
- CYBB (102764112): cytochrome b-245 heavy chain [K21421; EC 1.-.-.-]
